beta-Lactam resistance - Desulfoscipio gibsoniae
KEGG pathway dgi01501
Organism: Desulfoscipio gibsoniae (Prokaryotes > Bacteria > Clostridia > Desulfoscipio)
Derived from the reference map by orthology, which does not show that the pathway is active here.
Class: Human Diseases > Drug resistance: antimicrobial

The beta-lactam antibiotics are the most widely used group of antibiotics, which exert their effect by interfering with the structural crosslinking of peptidoglycans in bacterial cell walls. Over the past decades, a rapid increase in the number of beta-lactam-resistant clinical isolates is observed. Bacterial resistance to beta-lactam antibiotics can be achieved by any of the following strategies: producing inactivating enzymes called beta-lactamases, altering the beta-lactam targets of penicillin-binding proteins (PBPs), reducing transport of beta-lactams into the periplasmic space via changes in porins, and using the mechanisms for exclusion of beta-lactams by way of efflux pumps. Resistance may result from intrinsic properties of organisms, through gene mutations, and through plasmid- and transposon-specified genes.

Interactions and regulation (reference wiring, genes placed by orthology):
Desgi_1459 [penP] inhibits beta-Lactam antibiotics.
beta-Lactam antibiotics inhibits Desgi_1704 [mrcA], Desgi_3301 [mrdA]/Desgi_2671 [mrdA] and Desgi_1082 [acrA].
beta-Lactam antibiotics activates Desgi_3178 [blaR1]/Desgi_0741 [blaR1]/Desgi_1250 [blaR1].
Desgi_3178 [blaR1]/Desgi_0741 [blaR1]/Desgi_1250 [blaR1] inhibits Desgi_3179 [blaI]/Desgi_1249 [blaI].
Desgi_3179 [blaI]/Desgi_1249 [blaI] represses expression of Desgi_1459 [penP].

Genes:
Desgi_3178: N-acetylmuramoyl-L-alanine amidase [K02172]
Desgi_0741: hypothetical protein [K02172]
Desgi_1250: antirepressor regulating drug resistance protein [K02172]
Desgi_3179: putative transcriptional regulator [K02171]
Desgi_1249: putative transcriptional regulator [K02171]
Desgi_1459: beta-lactamase class A [K17836; EC 3.5.2.6]
Desgi_1082: RND family efflux transporter, MFP subunit [K03585]
Desgi_1704: penicillin-binding protein, 1A family [K05366; EC 2.4.99.28, 3.4.16.4]
Desgi_3301: cell division protein FtsI/penicillin-binding protein 2 [K05515; EC 3.4.16.4]
Desgi_2671: cell division protein FtsI/penicillin-binding protein 2 [K05515; EC 3.4.16.4]

Modules complete in this genome:
beta-Lactam resistance, Bla system (M00627)
